Organism: Oryza sativa Japonica Group
Source: MapMan bin assignment (MapMan store resource 541)

Choline monooxygenase (1):
- LOC9272377 (choline monooxygenase, chloroplastic)

Betaine-aldehyde dehydrogenase (2):
- LOC4336081 (betaine aldehyde dehydrogenase 1-like)
- LOC4345606 (betaine aldehyde dehydrogenase 2-like)

MapMan bin: Secondary metabolism > betaines > glycinebetaine biosynthesis
Identifier: 9.3.1
Parent bin: Secondary metabolism > betaines
Child terms with annotated genes: Secondary metabolism > betaines > glycinebetaine biosynthesis > choline monooxygenase (1); Secondary metabolism > betaines > glycinebetaine biosynthesis > betaine-aldehyde dehydrogenase (2)
